Phosphatidylinositol phosphate biosynthesis in Mycobacterium seoulense

Class: Phospholipid metabolism. Proteins placed by automatic annotation (unreviewed entries).

Member. Genes: pgsA1 (MSEO_07580, A0A7I7NUZ5)
  1,2-di-(9Z-octadecenoyl)-sn-glycero-3-cytidine-5'-diphosphate + 1D-myo-inositol 3-phosphate = 1,2-di-(9Z-octadecenoyl)-sn-glycero-3-phospho-(1D-myo-inositol-3-phosphate) + CMP + H(+) [RHEA:61216]
  a CDP-1,2-diacyl-sn-glycerol + 1D-myo-inositol 3-phosphate = a 1,2-diacyl-sn-glycero-3-phospho-(1D-myo-inositol-3-phosphate) + CMP + H(+) [RHEA:60504]
